A KEGG organism pathway
Organism: Pseudomonas phoenicis 1P02AnB
Genes are placed on KEGG's reference pathway by orthology. The organism may not use every step.
Only part of this genome's gene assignments is listed here.

Reaction sequence 1 (genes listed for only part of it):
1) UDP-N-acetyl-alpha-D-glucosamine => UDP-3-O-(3-hydroxytetradecanoyl)-N-acetylglucosamine. (3R)-3-Hydroxytetradecanoyl-[acyl-carrier protein] + UDP-N-acetyl-alpha-D-glucosamine <=> Acyl-carrier protein + UDP-3-O-(3-hydroxytetradecanoyl)-N-acetylglucosamine (R04567, EC 2.3.1.129). Catalysed by UDP-N-acetylglucosamine acyltransferase: lpxA (AA0Z93_02950).
2) UDP-3-O-(3-hydroxytetradecanoyl)-N-acetylglucosamine => UDP-3-O-(3-hydroxytetradecanoyl)-D-glucosamine. UDP-3-O-(3-hydroxytetradecanoyl)-N-acetylglucosamine + H2O <=> UDP-3-O-(3-hydroxytetradecanoyl)-D-glucosamine + Acetate (R04587, EC 3.5.1.108). Catalysed by UDP-3-O-[3-hydroxymyristoyl] N-acetylglucosamine deacetylase: lpxC (AA0Z93_11835).
3) UDP-3-O-(3-hydroxytetradecanoyl)-D-glucosamine => UDP-2,3-bis(3-hydroxytetradecanoyl)glucosamine. Reaction R04550.
4) UDP-2,3-bis(3-hydroxytetradecanoyl)glucosamine => Lipid X. Reaction R04549.
5) UDP-2,3-bis(3-hydroxytetradecanoyl)glucosamine + Lipid X => Lipid A disaccharide. UDP-2,3-bis(3-hydroxytetradecanoyl)glucosamine + Lipid X <=> UDP + Lipid A disaccharide (R04606, EC 2.4.1.182). Catalysed by lipid-A-disaccharide synthase: lpxB (AA0Z93_02945).
6) Lipid A disaccharide => 2,3,2'3'-Tetrakis(3-hydroxytetradecanoyl)-D-glucosaminyl-1,6-beta-D-glucosamine 1,4'-bisphosphate. ATP + Lipid A disaccharide <=> ADP + 2,3,2'3'-Tetrakis(3-hydroxytetradecanoyl)-D-glucosaminyl-1,6-beta-D-glucosamine 1,4'-bisphosphate (R04657, EC 2.7.1.130). Catalysed by tetraacyldisaccharide 4'-kinase: lpxK (AA0Z93_15370).
7) 2,3,2'3'-Tetrakis(3-hydroxytetradecanoyl)-D-glucosaminyl-1,6-beta-D-glucosamine 1,4'-bisphosphate => 3-Deoxy-D-manno-octulosonyl-lipid IV(A). 2,3,2'3'-Tetrakis(3-hydroxytetradecanoyl)-D-glucosaminyl-1,6-beta-D-glucosamine 1,4'-bisphosphate + CMP-3-deoxy-D-manno-octulosonate <=> 3-Deoxy-D-manno-octulosonyl-lipid IV(A) + CMP (R04658, EC 2.4.99.12). Catalysed by 3-deoxy-D-manno-octulosonic-acid transferase: waaA (AA0Z93_04765).
8) 3-Deoxy-D-manno-octulosonyl-lipid IV(A) => KDO2-lipid IVA. 3-Deoxy-D-manno-octulosonyl-lipid IV(A) + CMP-3-deoxy-D-manno-octulosonate <=> KDO2-lipid IVA + CMP (R05074, EC 2.4.99.13). Catalysed by 3-deoxy-D-manno-octulosonic-acid transferase: waaA.
9) KDO2-lipid IVA => Lauroyl-KDO2-lipid IV(A). Reaction R05146.
10) Lauroyl-KDO2-lipid IV(A) => KDO2-lipid A. Reaction R05075.

Further reactions:
3-Deoxy-D-manno-octulosonyl-lipid IV(A) + CMP-3-deoxy-D-manno-octulosonate <=> Di[3-deoxy-D-manno-octulosonyl]-lipid IV(A) + CMP (R06285, EC 2.4.99.13). Catalysed by 3-deoxy-D-manno-octulosonic-acid transferase: waaA.

This pathway is Lipopolysaccharide biosynthesis - Pseudomonas phoenicis 1P02AnB.
KEGG pathway pphz00540
Class: Metabolism > Glycan biosynthesis and metabolism
